Organism: Aedoeadaptatus ivorii. Proteins placed by automatic annotation (unreviewed entries).

Sub-pathway: L-asparagine from L-aspartate (ammonia route)
Step 1 of 1: aspartate--ammonia ligase (EC 6.3.1.1). Genes: asnA (NCTC13079_00863, A0A3S5BW82)
  L-aspartate + NH4(+) + ATP = L-asparagine + AMP + diphosphate + H(+) [RHEA:11372]

Pathway: L-asparagine biosynthesis (amino-acid biosynthesis) in Aedoeadaptatus ivorii.
